Cellular responses to mechanical stimuli

Organism: Canis familiaris
Source: Reactome R-CFA-9855142; GO: cellular response to mechanical stimulus (GO:0071260)

Inferred computationally, by protein orthology, from the curated human pathway; names of forms and residue numbers follow that pathway's proteins.

Parent pathway: Cellular responses to stimuli
Child pathways:
- Response of endothelial cells to shear stress

Evidence (PubMed): 38433863, 37863105, 35300215, 30026699, 34245936, 36603156, 37615786, 36368521, 32550039, 34312536, 37595342, 33422128, 24965068

Members (sub-pathways included) (48): A0A8I3MNH4, A0A8I3PNY6, A0A8I3RYN2, ABL1, ADM, ANXA2, CALCRL, CAPN2, CAPNS1, CHUK, GNA11, GNAQ, GNAS, GNB1, GNB2, GNB3, GNB4, GNB5, GNG11, GNG13, GNG2, GNG3, GNG4, GNG8, GNGT1, GNGT2, IKBKB, IKBKE, IKBKG, ITGA5, ITGAV, ITGB1, ITGB3, LOC119877015, P2RY2, PDE4D, PDPK1, PKN2, PPP2CA, PPP2R1A, PPP2R1B, PPP2R2A, PTK2, PTPN1, RAMP2, STAT1, TRPV4, VCL